Organism: Pontibacter lucknowensis. Proteins placed by automatic annotation (unreviewed entries).

Sub-pathway: D-glyceraldehyde 3-phosphate and glycerone phosphate from D-glucose
Step 2 of 4: glucose-6-phosphate isomerase (EC 5.3.1.9). Genes: pgi (SAMN05421545_1623, A0A1N6WLF6)
  alpha-D-glucose 6-phosphate = beta-D-fructose 6-phosphate [RHEA:11816]
Step 3 of 4: 6-phosphofructokinase (EC 2.7.1.11). Genes: pfkA (SAMN05421545_2532, A0A1N6YJI1)
  beta-D-fructose 6-phosphate + ATP = beta-D-fructose 1,6-bisphosphate + ADP + H(+) [RHEA:16109]
Step 4 of 4: fructose-bisphosphate aldolase (EC 4.1.2.13). Genes: SAMN05421545_1629 (A0A1N6WLU2)
  beta-D-fructose 1,6-bisphosphate = D-glyceraldehyde 3-phosphate + dihydroxyacetone phosphate [RHEA:14729]

Sub-pathway: D-glyceraldehyde 3-phosphate from glycerone phosphate
Step 1 of 1: triose-phosphate isomerase (EC 5.3.1.1). Genes: tpiA (SAMN05421545_3901, A0A1N7BCM9)
  D-glyceraldehyde 3-phosphate = dihydroxyacetone phosphate [RHEA:18585]

Sub-pathway: pyruvate from D-glyceraldehyde 3-phosphate
Step 2 of 5: phosphoglycerate kinase (EC 2.7.2.3). Genes: pgk (SAMN05421545_2830, A0A1N6Z8X2)
  (2R)-3-phosphoglycerate + ATP = (2R)-3-phospho-glyceroyl phosphate + ADP [RHEA:14801]
Step 3 of 5: phosphoglycerate mutase (2,3-diphosphoglycerate-dependent) (EC 5.4.2.11); phosphoglycerate mutase (2,3-diphosphoglycerate-independent) (EC 5.4.2.12). Genes: gpmI (SAMN05421545_1076, A0A1N6UTY7)
  (2R)-2-phosphoglycerate = (2R)-3-phosphoglycerate [RHEA:15901]
Step 4 of 5: phosphopyruvate hydratase (EC 4.2.1.11). Genes: eno (SAMN05421545_0494, A0A1N6TSY7)
  (2R)-2-phosphoglycerate = phosphoenolpyruvate + H2O [RHEA:10164]
Step 5 of 5: pyruvate kinase (EC 2.7.1.40). Genes: SAMN05421545_0121 (A0A1N6T4Z0)
  pyruvate + ATP = phosphoenolpyruvate + ADP + H(+) [RHEA:18157]

Not placed at a step:
Other members. Genes: SAMN05421545_3203 (A0A1N7A3P3)

Pathway: glycolysis (carbohydrate degradation) in Pontibacter lucknowensis.
